FoF1-type ATP synthase in Georhizobium profundi WS11

Genome GCF_003952725.1 (Alphaproteobacteria); 9 of 12 orthologous groups present.

- AtpA, FoF1-type ATP synthase, alpha subunit (COG0056; EC 7.1.2.2): D5400_RS03375 (WP_126007658.1, 509 aa)
  ATP + H2O + 4 H(+)(in) = ADP + phosphate + 5 H(+)(out)
- AtpD, FoF1-type ATP synthase, beta subunit (COG0055; EC 7.1.2.2): D5400_RS03385 (WP_126007662.1, 517 aa)
  ATP + H2O + 4 H(+)(in) = ADP + phosphate + 5 H(+)(out)
- AtpG, FoF1-type ATP synthase, gamma subunit (COG0224; EC 7.1.2.2): D5400_RS03380 (WP_126007660.1, 299 aa)
  ATP + H2O + 4 H(+)(in) = ADP + phosphate + 5 H(+)(out)
- AtpH, FoF1-type ATP synthase, delta subunit (COG0712; EC 7.1.2.2): D5400_RS03370 (WP_205665509.1, 188 aa)
  ATP + H2O + 4 H(+)(in) = ADP + phosphate + 5 H(+)(out)
- AtpC, FoF1-type ATP synthase, epsilon subunit (COG0355; EC 7.1.2.2): D5400_RS03390 (WP_126007664.1, 135 aa)
  ATP + H2O + 4 H(+)(in) = ADP + phosphate + 5 H(+)(out)
- AtpB, FoF1-type ATP synthase, membrane subunit a (COG0356; EC 7.1.2.2): D5400_RS17435 (WP_126011175.1, 249 aa)
  ATP + H2O + 4 H(+)(in) = ADP + phosphate + 5 H(+)(out)
- AtpF, FoF1-type ATP synthase, membrane subunit b or b' (COG0711; EC 7.1.2.2): D5400_RS17420 (WP_126011173.1, 159 aa), D5400_RS17425 (WP_126011174.1, 197 aa)
  ATP + H2O + 4 H(+)(in) = ADP + phosphate + 5 H(+)(out)
- AtpE, FoF1-type ATP synthase, membrane subunit c/Archaeal/vacuolar-type H+-ATPase, subunit K (COG0636; EC 7.1.2.2): D5400_RS17430 (WP_126013498.1, 75 aa)
  ATP + H2O + 4 H(+)(in) = ADP + phosphate + 5 H(+)(out)
- AtpZ, FoF1-type ATP synthase AtpZ/Atp1/AtpQ subunit, putative Ca2+/Mg2+ transporter (COG5336; EC 7.1.2.2): D5400_RS17440 (WP_126011176.1, 121 aa)
  ATP + H2O + 4 H(+)(in) = ADP + phosphate + 5 H(+)(out)
Not found in this genome: AtpI (COG3312), Atp1 (COG5756), AtpR (COG5757)
